AGORA2 Loktanella vestfoldensis SMR4r: Transport, periplasmatic
Organism: Loktanella vestfoldensis SMR4r
175 reactions.
Reactions are grouped by the subsystem they have in other AGORA2 strains.

- meso-2,6-Diaminoheptanedioate [extracellular] <-> meso-2,6-Diaminoheptanedioate [periplasm]. meso-2,6-Diaminoheptanedioate diffusion extracellular to periplasm, no gene assigned.
- meso-2,6-Diaminoheptanedioate [periplasm] + H+ [periplasm] <-> meso-2,6-Diaminoheptanedioate [cytoplasm] + H+ [cytoplasm]. meso-2,6-Diaminoheptanedioate transport via proton symport, reversible, periplasmatic, no gene assigned.
- Acetate [extracellular] <-> Acetate [periplasm]. acetate diffusion extracellular to periplasm, no gene assigned.
- Acetate [periplasm] <-> Acetate [cytoplasm]. acetate transporter, periplasmatic, no gene assigned.
- L-alanyl-L-aspartate [extracellular] <-> L-alanyl-L-aspartate [periplasm]. L-alanyl-L-aspartate diffusion extracellular to periplasm, no gene assigned.
- L-alanyl-L-aspartate [periplasm] + ATP [cytoplasm] + H2O [cytoplasm] -> ADP [cytoplasm] + L-alanyl-L-aspartate [cytoplasm] + H+ [cytoplasm] + phosphate [cytoplasm]. L-alanyl-L-aspartate transport via ABC system, periplasmatic, no gene assigned.
- L-alanyl-L-glutamine [extracellular] <-> L-alanyl-L-glutamine [periplasm]. L-alanyl-L-glutamine diffusion extracellular to periplasm, no gene assigned.
- L-alanyl-L-glutamine [periplasm] + ATP [cytoplasm] + H2O [cytoplasm] -> ADP [cytoplasm] + L-alanyl-L-glutamine [cytoplasm] + H+ [cytoplasm] + phosphate [cytoplasm]. L-alanyl-L-glutamine transport via ABC system, periplasmatic, no gene assigned.
- L-alanyl-L-glutamate [extracellular] <-> L-alanyl-L-glutamate [periplasm]. L-alanyl-L-glutamate diffusion extracellular to periplasm, no gene assigned.
- L-alanyl-L-glutamate [periplasm] + ATP [cytoplasm] + H2O [cytoplasm] -> ADP [cytoplasm] + L-alanyl-L-glutamate [cytoplasm] + H+ [cytoplasm] + phosphate [cytoplasm]. L-alanyl-L-glutamate transport via ABC system, periplasmatic, no gene assigned.
- L-alanylglycine [extracellular] <-> L-alanylglycine [periplasm]. L-alanylglycine diffusion extracellular to periplasm, no gene assigned.
- L-alanylglycine [periplasm] + ATP [cytoplasm] + H2O [cytoplasm] -> ADP [cytoplasm] + L-alanylglycine [cytoplasm] + H+ [cytoplasm] + phosphate [cytoplasm]. L-alanylglycine transport via ABC system, periplasmatic, no gene assigned.
- L-alanyl-L-histidine [extracellular] <-> L-alanyl-L-histidine [periplasm]. L-alanyl-L-histidine diffusion extracellular to periplasm, no gene assigned.
- L-alanyl-L-histidine [periplasm] + ATP [cytoplasm] + H2O [cytoplasm] -> ADP [cytoplasm] + L-alanyl-L-histidine [cytoplasm] + H+ [cytoplasm] + phosphate [cytoplasm]. L-alanyl-L-histidine transport via ABC system, periplasmatic, no gene assigned.
- L-alanyl-L-leucine [extracellular] <-> L-alanyl-L-leucine [periplasm]. L-alanyl-L-leucine diffusion extracellular to periplasm, no gene assigned.
- L-alanyl-L-leucine [periplasm] + ATP [cytoplasm] + H2O [cytoplasm] -> ADP [cytoplasm] + L-alanyl-L-leucine [cytoplasm] + H+ [cytoplasm] + phosphate [cytoplasm]. L-alanyl-L-leucine transport via ABC system, periplasmatic, no gene assigned.
- L-alanyl-L-threonine [extracellular] <-> L-alanyl-L-threonine [periplasm]. L-alanyl-L-threonine diffusion extracellular to periplasm, no gene assigned.
- L-alanyl-L-threonine [periplasm] + ATP [cytoplasm] + H2O [cytoplasm] -> ADP [cytoplasm] + L-alanyl-L-threonine [cytoplasm] + H+ [cytoplasm] + phosphate [cytoplasm]. L-alanyl-L-threonine transport via ABC system, periplasmatic, no gene assigned.
- D-alanine [extracellular] <-> D-alanine [periplasm]. D-alanine diffusion extracellular to periplasm, no gene assigned.
- D-alanine [periplasm] + H+ [periplasm] <-> D-alanine [cytoplasm] + H+ [cytoplasm]. D-Alanine Transport via Proton Symport, periplasmatic, no gene assigned.
- L-alanine [extracellular] <-> L-alanine [periplasm]. L-alanine diffusion extracellular to periplasm, no gene assigned.
- L-alanine [periplasm] + H+ [periplasm] <-> L-alanine [cytoplasm] + H+ [cytoplasm]. L-Alanine Reversible Transport via Proton Symport, periplasmatic, no gene assigned.
- D-Arabinose [extracellular] <-> D-Arabinose [periplasm]. D-Arabinose diffusion extracellular to periplasm, no gene assigned.
- D-Arabinose [periplasm] + H+ [periplasm] <-> D-Arabinose [cytoplasm] + H+ [cytoplasm]. D-Arabinose transport via proton symport, periplasmatic, no gene assigned.
- L-arabinose [extracellular] <-> L-arabinose [periplasm]. L-arabinose diffusion extracellular to periplasm, no gene assigned.
- L-arabinose [periplasm] + ATP [cytoplasm] + H2O [cytoplasm] -> ADP [cytoplasm] + L-arabinose [cytoplasm] + H+ [cytoplasm] + phosphate [cytoplasm]. L-arabinose transport via ABC system, periplasmatic (EC 3.6.3.17), no gene assigned.
- L-asparagine [extracellular] <-> L-asparagine [periplasm]. L-asparagine diffusion extracellular to periplasm, no gene assigned.
- L-asparagine [periplasm] + H+ [periplasm] <-> L-asparagine [cytoplasm] + H+ [cytoplasm]. L-asparagine reversible transport via proton symport, periplasmatic, no gene assigned.
- L-aspartate [extracellular] <-> L-aspartate [periplasm]. L-aspartate diffusion extracellular to periplasm, no gene assigned.
- L-aspartate [periplasm] + ATP [cytoplasm] + H2O [cytoplasm] -> ADP [cytoplasm] + L-aspartate [cytoplasm] + H+ [cytoplasm] + phosphate [cytoplasm]. L-aspartate transport via ABC system, periplasmatic (EC 3.6.3.21), no gene assigned.
- (R)-3-hydroxybutyrate [extracellular] <-> (R)-3-hydroxybutyrate [periplasm]. (R)-3-hydroxybutyrate diffusion extracellular to periplasm, no gene assigned.
- (R)-3-hydroxybutyrate [periplasm] <-> (R)-3-hydroxybutyrate [cytoplasm]. Transport of (R)-3-hydroxybutanoate [extraorganism-cytosol](passive), periplasmatic, no gene assigned.
- Biotin [extracellular] <-> Biotin [periplasm]. Biotin diffusion extracellular to periplasm, no gene assigned.
- ATP [cytoplasm] + Biotin [periplasm] + H2O [cytoplasm] -> ADP [cytoplasm] + Biotin [cytoplasm] + H+ [cytoplasm] + phosphate [cytoplasm]. Biotin transport via ABC system, periplasmatic, no gene assigned.
- Benzamide [periplasm] + H+ [periplasm] <-> Benzamide [cytoplasm] + H+ [cytoplasm]. Benzamide transport via proton symport, periplasm, no gene assigned.
- benzoate [cytoplasm] -> benzoate [periplasm]. beta-glucuronidase reaction product export Benzoate, periplasmatic, no gene assigned.
- benzoate [extracellular] <-> benzoate [periplasm]. benzoate diffusion extracellular to periplasm, no gene assigned.
- calcium(2+) [extracellular] <-> calcium(2+) [periplasm]. calcium(2+) diffusion extracellular to periplasm (EC 3.6.3.8), no gene assigned.
- calcium(2+) [periplasm] + H+ [cytoplasm] -> calcium(2+) [cytoplasm] + H+ [periplasm]. Calcium transport via proton antiport, irreversible, periplasmatic, no gene assigned.
- ATP [cytoplasm] + Cadmium [cytoplasm] + H2O [cytoplasm] -> ADP [cytoplasm] + Cadmium [periplasm] + H+ [cytoplasm] + phosphate [cytoplasm]. cadmium transport out via ABC system, periplasmatic, no gene assigned.
- Cadmium [extracellular] <-> Cadmium [periplasm]. Cadmium diffusion extracellular to periplasm, no gene assigned.
- L-cysteinylglycine [extracellular] <-> L-cysteinylglycine [periplasm]. L-cysteinylglycine diffusion extracellular to periplasm, no gene assigned.
- ATP [cytoplasm] + L-cysteinylglycine [periplasm] + H2O [cytoplasm] -> ADP [cytoplasm] + L-cysteinylglycine [cytoplasm] + H+ [cytoplasm] + phosphate [cytoplasm]. L-cysteinylglycine transport via ABC system, periplasmatic, no gene assigned.
- Choline [extracellular] <-> Choline [periplasm]. Choline diffusion extracellular to periplasm, no gene assigned.
- Choline [periplasm] + H+ [periplasm] <-> Choline [cytoplasm] + H+ [cytoplasm]. choline transport via proton symport, reversible, periplasmatic, no gene assigned.
- Citrate [extracellular] <-> Citrate [periplasm]. Citrate diffusion extracellular to periplasm, no gene assigned.
- ATP [cytoplasm] + 2 Citrate [periplasm] + Fe3+ [periplasm] + H2O [cytoplasm] -> ADP [cytoplasm] + 2 Citrate [cytoplasm] + Fe3+ [cytoplasm] + H+ [cytoplasm] + phosphate [cytoplasm]. iron (III) dicitrate transport via ABC system, periplasmatic, no gene assigned.
- Chloride [extracellular] <-> Chloride [periplasm]. Chloride diffusion extracellular to periplasm, no gene assigned.
- Chloride [periplasm] <-> Chloride [cytoplasm]. Major Facilitator(MFS) TCDB:2.A.1.14.6, periplasmatic, no gene assigned.
- CO2 [extracellular] <-> CO2 [periplasm]. carbon dioxide diffusion extracellular to periplasm, no gene assigned.
- CO2 [periplasm] <-> CO2 [cytoplasm]. CO2 Transporter via Diffusion, periplasmatic, no gene assigned.
- Co2+ [extracellular] <-> Co2+ [periplasm]. Co2+ diffusion extracellular to periplasm, no gene assigned.
- Co2+ [cytoplasm] <-> Co2+ [periplasm]. cobalt transport in/out via permease (no H+), periplasmatic, no gene assigned.
- Cu2+ [extracellular] <-> Cu2+ [periplasm]. Cu2+ diffusion extracellular to periplasm, no gene assigned.
- ATP [cytoplasm] + Cu2+ [periplasm] + H2O [cytoplasm] -> ADP [cytoplasm] + Cu2+ [cytoplasm] + H+ [cytoplasm] + phosphate [cytoplasm]. Copper transport via ABC system, periplasmatic, no gene assigned.
- ATP [cytoplasm] + Cu2+ [cytoplasm] + H2O [cytoplasm] -> ADP [cytoplasm] + Cu2+ [periplasm] + H+ [cytoplasm] + phosphate [cytoplasm]. Copper export via ATPase, periplasmatic, no gene assigned.
- laurate [extracellular] <-> laurate [periplasm]. laurate diffusion extracellular to periplasm, no gene assigned.
- laurate [periplasm] <-> laurate [cytoplasm]. Fatty acid (dodecanoate) transport via facilitated irreversible diffusion, periplasmatic, no gene assigned.
- 2-deoxy-D-ribose [extracellular] <-> 2-deoxy-D-ribose [periplasm]. 2-deoxy-D-ribose diffusion extracellular to periplasm, no gene assigned.
- ATP [cytoplasm] + 2-deoxy-D-ribose [periplasm] + H2O [cytoplasm] -> ADP [cytoplasm] + 2-deoxy-D-ribose [cytoplasm] + H+ [cytoplasm] + phosphate [cytoplasm]. Deoxyribose transport via ABC system, periplasmatic, no gene assigned.
- Fe2+ [extracellular] <-> Fe2+ [periplasm]. Fe2+ diffusion extracellular to periplasm, no gene assigned.
- ATP [cytoplasm] + Fe2+ [periplasm] + H2O [cytoplasm] -> ADP [cytoplasm] + Fe2+ [cytoplasm] + H+ [cytoplasm] + phosphate [cytoplasm]. iron (II) transport via ABC system, periplasmatic, no gene assigned.
- Fe3+ [extracellular] <-> Fe3+ [periplasm]. Fe3+ diffusion extracellular to periplasm, no gene assigned.
- ATP [cytoplasm] + Fe3+ [periplasm] + H2O [cytoplasm] -> ADP [cytoplasm] + Fe3+ [cytoplasm] + H+ [cytoplasm] + phosphate [cytoplasm]. iron (III) transport via ABC system, periplasmatic (EC 3.6.3.30), no gene assigned.
- Folate [extracellular] <-> Folate [periplasm]. Folate diffusion extracellular to periplasm, no gene assigned.
- Folate [periplasm] + H+ [periplasm] <-> Folate [cytoplasm] + H+ [cytoplasm]. FOLt, periplasmatic, no gene assigned.
- Fumarate [extracellular] <-> Fumarate [periplasm]. Fumarate diffusion extracellular to periplasm, no gene assigned.
- Fumarate [periplasm] + H+ [periplasm] <-> Fumarate [cytoplasm] + H+ [cytoplasm]. fumarate reversible transport via symport, periplasmatic, no gene assigned.
- D-glucose [extracellular] <-> D-glucose [periplasm]. D-glucose diffusion extracellular to periplasm, no gene assigned.
- ATP [cytoplasm] + D-glucose [periplasm] + H2O [cytoplasm] -> ADP [cytoplasm] + D-glucose [cytoplasm] + H+ [cytoplasm] + phosphate [cytoplasm]. D-glucose transport via ABC system, periplasmatic (EC 3.6.3.17), no gene assigned.
- L-glutamate [extracellular] <-> L-glutamate [periplasm]. L-glutamate diffusion extracellular to periplasm, no gene assigned.
- ATP [cytoplasm] + L-glutamate [periplasm] + H2O [cytoplasm] -> ADP [cytoplasm] + L-glutamate [cytoplasm] + H+ [cytoplasm] + phosphate [cytoplasm]. L-glutamate transport via ABC system, periplasmatic (EC 3.6.3.21), no gene assigned.
- Glycyl-L-asparagine [extracellular] <-> Glycyl-L-asparagine [periplasm]. Glycyl-L-asparagine diffusion extracellular to periplasm, no gene assigned.
- ATP [cytoplasm] + Glycyl-L-asparagine [periplasm] + H2O [cytoplasm] -> ADP [cytoplasm] + Glycyl-L-asparagine [cytoplasm] + H+ [cytoplasm] + phosphate [cytoplasm]. Glycyl-L-asparagine transport via ABC system, periplasmatic, no gene assigned.
- Glycyl-L-aspartate [extracellular] <-> Glycyl-L-aspartate [periplasm]. Glycyl-L-aspartate diffusion extracellular to periplasm, no gene assigned.
- ATP [cytoplasm] + Glycyl-L-aspartate [periplasm] + H2O [cytoplasm] -> ADP [cytoplasm] + Glycyl-L-aspartate [cytoplasm] + H+ [cytoplasm] + phosphate [cytoplasm]. Glycyl-L-aspartate transport via ABC system, periplasmatic, no gene assigned.
- glycine betaine [extracellular] <-> glycine betaine [periplasm]. glycine betaine diffusion extracellular to periplasm, no gene assigned.
- ATP [cytoplasm] + glycine betaine [periplasm] + H2O [cytoplasm] -> ADP [cytoplasm] + glycine betaine [cytoplasm] + H+ [cytoplasm] + phosphate [cytoplasm]. Glycine betaine transport via ABC system, periplasmatic, no gene assigned.
- Glycerol 3-phosphate [extracellular] <-> Glycerol 3-phosphate [periplasm]. Glycerol 3-phosphate diffusion extracellular to periplasm, no gene assigned.
- ATP [cytoplasm] + Glycerol 3-phosphate [periplasm] + H2O [cytoplasm] -> ADP [cytoplasm] + Glycerol 3-phosphate [cytoplasm] + H+ [cytoplasm] + phosphate [cytoplasm]. sn-Glycerol 3-phosphate transport via ABC system, periplasmatic (EC 3.6.3.20), no gene assigned.
- Gly-Cys [extracellular] <-> Gly-Cys [periplasm]. Gly-Cys diffusion extracellular to periplasm, no gene assigned.
- ATP [cytoplasm] + Gly-Cys [periplasm] + H2O [cytoplasm] -> ADP [cytoplasm] + Gly-Cys [cytoplasm] + H+ [cytoplasm] + phosphate [cytoplasm]. Gly-Cys ABC transporter, periplasmatic, no gene assigned.
- Glycyl-L-glutamine [extracellular] <-> Glycyl-L-glutamine [periplasm]. Glycyl-L-glutamine diffusion extracellular to periplasm, no gene assigned.
- ATP [cytoplasm] + Glycyl-L-glutamine [periplasm] + H2O [cytoplasm] -> ADP [cytoplasm] + Glycyl-L-glutamine [cytoplasm] + H+ [cytoplasm] + phosphate [cytoplasm]. Glycyl-L-glutamine transport via ABC system, periplasmatic, no gene assigned.
- Glycyl-L-glutamate [extracellular] <-> Glycyl-L-glutamate [periplasm]. Glycyl-L-glutamate diffusion extracellular to periplasm, no gene assigned.
- ATP [cytoplasm] + Glycyl-L-glutamate [periplasm] + H2O [cytoplasm] -> ADP [cytoplasm] + Glycyl-L-glutamate [cytoplasm] + H+ [cytoplasm] + phosphate [cytoplasm]. Glycyl-L-glutamate transport via ABC system, periplasmatic, no gene assigned.
- Glycylleucine [extracellular] <-> Glycylleucine [periplasm]. Glycylleucine diffusion extracellular to periplasm, no gene assigned.
- Glycylleucine [periplasm] + H+ [periplasm] -> Glycylleucine [cytoplasm] + H+ [cytoplasm]. Transport of Glycylleucine by the Apical Pept1 Amino Acid Transporters, periplasmatic, no gene assigned.
- Glycyl-L-methionine [extracellular] <-> Glycyl-L-methionine [periplasm]. Glycyl-L-methionine diffusion extracellular to periplasm, no gene assigned.
- ATP [cytoplasm] + Glycyl-L-methionine [periplasm] + H2O [cytoplasm] -> ADP [cytoplasm] + Glycyl-L-methionine [cytoplasm] + H+ [cytoplasm] + phosphate [cytoplasm]. Glycyl-L-methionine transport via ABC system, periplasmatic, no gene assigned.
- Glycylphenylalanine [extracellular] <-> Glycylphenylalanine [periplasm]. Glycylphenylalanine diffusion extracellular to periplasm, no gene assigned.
- ATP [cytoplasm] + Glycylphenylalanine [periplasm] + H2O [cytoplasm] -> ADP [cytoplasm] + Glycylphenylalanine [cytoplasm] + H+ [cytoplasm] + phosphate [cytoplasm]. Glycyl-L-phenylalanine transport via ABC system, periplasmatic, no gene assigned.
- Glycylproline [extracellular] <-> Glycylproline [periplasm]. Glycylproline diffusion extracellular to periplasm, no gene assigned.
- ATP [cytoplasm] + Glycylproline [periplasm] + H2O [cytoplasm] -> ADP [cytoplasm] + Glycylproline [cytoplasm] + H+ [cytoplasm] + phosphate [cytoplasm]. Glycyl-L-proline transport via ABC system, periplasmatic, no gene assigned.
- Glycyl-L-tyrosine [extracellular] <-> Glycyl-L-tyrosine [periplasm]. Glycyl-L-tyrosine diffusion extracellular to periplasm, no gene assigned.
- ATP [cytoplasm] + Glycyl-L-tyrosine [periplasm] + H2O [cytoplasm] -> ADP [cytoplasm] + Glycyl-L-tyrosine [cytoplasm] + H+ [cytoplasm] + phosphate [cytoplasm]. Glycyl-L-tyrosine transport via ABC system, periplasmatic, no gene assigned.
- H2O [extracellular] <-> H2O [periplasm]. Water diffusion extracellular to periplasm, no gene assigned.
- H2O [periplasm] <-> H2O [cytoplasm]. H2O Transport via Diffusion, periplasmatic, no gene assigned.
- ATP [cytoplasm] + H2O [cytoplasm] + Hg2+ [cytoplasm] -> ADP [cytoplasm] + H+ [cytoplasm] + Hg2+ [periplasm] + phosphate [cytoplasm]. Mercury (Hg+2) ABC transporter, periplasmatic, no gene assigned.
- Hg2+ [extracellular] <-> Hg2+ [periplasm]. Hg2+ diffusion extracellular to periplasm, no gene assigned.
- L-histidine [extracellular] <-> L-histidine [periplasm]. L-histidine diffusion extracellular to periplasm, no gene assigned.
- ATP [cytoplasm] + H2O [cytoplasm] + L-histidine [periplasm] -> ADP [cytoplasm] + H+ [cytoplasm] + L-histidine [cytoplasm] + phosphate [cytoplasm]. L-histidine transport via ABC system, periplasmatic (EC 3.6.3.21), no gene assigned.
- H+ [extracellular] <-> H+ [periplasm]. proton diffusion extracellular to periplasm, no gene assigned.
- L-isoleucine [extracellular] <-> L-isoleucine [periplasm]. L-isoleucine diffusion extracellular to periplasm, no gene assigned.
- ATP [cytoplasm] + H2O [cytoplasm] + L-isoleucine [periplasm] -> ADP [cytoplasm] + H+ [cytoplasm] + L-isoleucine [cytoplasm] + phosphate [cytoplasm]. L-isoleucine transport via ABC system, periplasmatic, no gene assigned.
- potassium [extracellular] <-> potassium [periplasm]. potassium diffusion extracellular to periplasm, no gene assigned.
- potassium [periplasm] <-> potassium [cytoplasm]. potassium transport via uniport reversible (facilitated diffusion), periplasmatic, no gene assigned.
- H+ [periplasm] + potassium [cytoplasm] -> H+ [cytoplasm] + potassium [periplasm]. potassium proton antiporter irreversible, periplasmatic, no gene assigned.
- L-leucine [extracellular] <-> L-leucine [periplasm]. L-leucine diffusion extracellular to periplasm, no gene assigned.
- ATP [cytoplasm] + H2O [cytoplasm] + L-leucine [periplasm] -> ADP [cytoplasm] + H+ [cytoplasm] + L-leucine [cytoplasm] + phosphate [cytoplasm]. L-leucine transport via ABC system, periplasmatic, no gene assigned.
- L-lysine [extracellular] <-> L-lysine [periplasm]. L-lysine diffusion extracellular to periplasm, no gene assigned.
- H+ [periplasm] + L-lysine [cytoplasm] <-> H+ [cytoplasm] + L-lysine [periplasm]. L-lysine transport out via proton antiport reversible, periplasmatic, no gene assigned.
- Maltohexaose [extracellular] <-> Maltohexaose [periplasm]. Maltohexaose diffusion extracellular to periplasm, no gene assigned.
- ATP [cytoplasm] + H2O [cytoplasm] + Maltohexaose [periplasm] -> ADP [cytoplasm] + H+ [cytoplasm] + Maltohexaose [cytoplasm] + phosphate [cytoplasm]. maltohexaose transport via ABC system, periplasmatic, no gene assigned.
- maltotriose [extracellular] <-> maltotriose [periplasm]. maltotriose diffusion extracellular to periplasm, no gene assigned.
- ATP [cytoplasm] + H2O [cytoplasm] + maltotriose [periplasm] -> ADP [cytoplasm] + H+ [cytoplasm] + maltotriose [cytoplasm] + phosphate [cytoplasm]. Maltotriose transport via ABC system, periplasmatic (EC 3.6.3), no gene assigned.
- Maltose [extracellular] <-> Maltose [periplasm]. Maltose diffusion extracellular to periplasm, no gene assigned.
- ATP [cytoplasm] + H2O [cytoplasm] + Maltose [periplasm] -> ADP [cytoplasm] + H+ [cytoplasm] + Maltose [cytoplasm] + phosphate [cytoplasm]. maltose transport via ABC system, periplasmatic (EC 3.6.3.19), no gene assigned.
- L-methionyl-L-alanine [extracellular] <-> L-methionyl-L-alanine [periplasm]. L-methionyl-L-alanine diffusion extracellular to periplasm, no gene assigned.
- ATP [cytoplasm] + H2O [cytoplasm] + L-methionyl-L-alanine [periplasm] -> ADP [cytoplasm] + H+ [cytoplasm] + L-methionyl-L-alanine [cytoplasm] + phosphate [cytoplasm]. L-methionyl-L-alanine transport via ABC system, periplasmatic, no gene assigned.
- magnesium [extracellular] <-> magnesium [periplasm]. magnesium diffusion extracellular to periplasm, no gene assigned.
- ATP [cytoplasm] + H2O [cytoplasm] + magnesium [periplasm] -> ADP [cytoplasm] + H+ [cytoplasm] + magnesium [cytoplasm] + phosphate [cytoplasm]. magnesium transport via ABC system, periplasmatic, no gene assigned.
- Mn2+ [extracellular] <-> Mn2+ [periplasm]. Mn2+ diffusion extracellular to periplasm, no gene assigned.
- ATP [cytoplasm] + H2O [cytoplasm] + Mn2+ [periplasm] -> ADP [cytoplasm] + H+ [cytoplasm] + Mn2+ [cytoplasm] + phosphate [cytoplasm]. manganese transport via ABC system, periplasmatic, no gene assigned.
- Menaquinone 7 [extracellular] <-> Menaquinone 7 [periplasm]. Menaquinone 7 diffusion extracellular to periplasm, no gene assigned.
- Menaquinone 7 [periplasm] -> Menaquinone 7 [cytoplasm]. Menaquinone secretion (menaquinone 7), periplasmatic, no gene assigned.
- Sodium [extracellular] <-> Sodium [periplasm]. Sodium diffusion extracellular to periplasm, no gene assigned.
- H+ [periplasm] + Sodium [cytoplasm] <-> H+ [cytoplasm] + Sodium [periplasm]. Sodium Proton Antiporter (H:Na Is 1:1), periplasmatic, no gene assigned.
- Ammonium [periplasm] <-> Ammonium [cytoplasm]. Transport of Ammonium ion, periplasmatic, no gene assigned.
- Ammonium [extracellular] <-> Ammonium [periplasm]. Ammonium diffusion extracellular to periplasm, no gene assigned.
- O2 [periplasm] -> O2 [cytoplasm]. O2 transport in via diffusion, periplasmatic, no gene assigned.
- O2 [extracellular] <-> O2 [periplasm]. O2 diffusion extracellular to periplasm, no gene assigned.
- octadecanoate (n-C18:0) [extracellular] <-> octadecanoate (n-C18:0) [periplasm]. octadecanoate (n-C18:0) diffusion extracellular to periplasm, no gene assigned.
- H+ [periplasm] + octadecanoate (n-C18:0) [periplasm] -> H+ [cytoplasm] + octadecanoate (n-C18:0) [cytoplasm]. Octadecanoate transport via proton symport, periplasmatic, no gene assigned.
- oxalate(2-) [cytoplasm] -> oxalate(2-) [periplasm]. Oxalate secretion by diffusion, periplasmatic, no gene assigned.
- oxalate(2-) [extracellular] <-> oxalate(2-) [periplasm]. oxalate(2-) diffusion extracellular to periplasm, no gene assigned.
- Lead [extracellular] <-> Lead [periplasm]. Lead diffusion extracellular to periplasm, no gene assigned.
- ATP [cytoplasm] + H2O [cytoplasm] + Lead [cytoplasm] -> ADP [cytoplasm] + H+ [cytoplasm] + Lead [periplasm] + phosphate [cytoplasm]. Lead (Pb+2) ABC transporter, periplasmatic, no gene assigned.
- Protoheme [extracellular] <-> Protoheme [periplasm]. Protoheme diffusion extracellular to periplasm, no gene assigned.
- ATP [cytoplasm] + H2O [cytoplasm] + Protoheme [periplasm] -> ADP [cytoplasm] + H+ [cytoplasm] + Protoheme [cytoplasm] + phosphate [cytoplasm]. Heme transport via ABC system, periplasmatic, no gene assigned.
- L-phenylalanine [extracellular] <-> L-phenylalanine [periplasm]. L-phenylalanine diffusion extracellular to periplasm, no gene assigned.
- H+ [periplasm] + L-phenylalanine [periplasm] <-> H+ [cytoplasm] + L-phenylalanine [cytoplasm]. L-phenylalanine reversible transport via proton symport, periplasmatic, no gene assigned.
- ATP [cytoplasm] + H2O [cytoplasm] + phosphate [periplasm] -> ADP [cytoplasm] + H+ [cytoplasm] + 2 phosphate [cytoplasm]. phosphate transport via ABC system, periplasmatic, no gene assigned.
- phosphate [extracellular] <-> phosphate [periplasm]. hydrogenphosphate diffusion extracellular to periplasm, no gene assigned.
- L-proline [extracellular] <-> L-proline [periplasm]. L-proline diffusion extracellular to periplasm, no gene assigned.
- ATP [cytoplasm] + H2O [cytoplasm] + L-proline [periplasm] -> ADP [cytoplasm] + H+ [cytoplasm] + phosphate [cytoplasm] + L-proline [cytoplasm]. L-proline transport via ABC system, periplasmatic, no gene assigned.
- Putrescine [extracellular] <-> Putrescine [periplasm]. Putrescine diffusion extracellular to periplasm, no gene assigned.
- ATP [cytoplasm] + H2O [cytoplasm] + Putrescine [periplasm] -> ADP [cytoplasm] + H+ [cytoplasm] + phosphate [cytoplasm] + Putrescine [cytoplasm]. Putrescine-ABC transport, periplasmatic (EC 3.6.3.31), no gene assigned.
- D-ribose [extracellular] <-> D-ribose [periplasm]. D-ribose diffusion extracellular to periplasm, no gene assigned.
- ATP [cytoplasm] + H2O [cytoplasm] + D-ribose [periplasm] -> ADP [cytoplasm] + H+ [cytoplasm] + phosphate [cytoplasm] + D-ribose [cytoplasm]. D-ribose transport via ABC system, periplasmatic (EC 3.6.3.17), no gene assigned.
- ATP [cytoplasm] + H2O [cytoplasm] + D-ribose [cytoplasm] -> ADP [cytoplasm] + H+ [cytoplasm] + phosphate [cytoplasm] + D-ribose [periplasm]. D-ribose transport out via ABC system, periplasmatic, no gene assigned.
- L-serine [extracellular] <-> L-serine [periplasm]. L-serine diffusion extracellular to periplasm, no gene assigned.
- H+ [periplasm] + L-serine [periplasm] <-> H+ [cytoplasm] + L-serine [cytoplasm]. L-serine reversible transport via proton symport, periplasmatic, no gene assigned.
- sulfate [extracellular] <-> sulfate [periplasm]. sulfate diffusion extracellular to periplasm, no gene assigned.
- H+ [periplasm] + sulfate [periplasm] <-> H+ [cytoplasm] + sulfate [cytoplasm]. sulfate transport in via proton symport, periplasmatic, no gene assigned.
- Spermidine [extracellular] <-> Spermidine [periplasm]. Spermidine diffusion extracellular to periplasm, no gene assigned.
- ATP [cytoplasm] + H2O [cytoplasm] + Spermidine [periplasm] -> ADP [cytoplasm] + H+ [cytoplasm] + phosphate [cytoplasm] + Spermidine [cytoplasm]. spermidine transport via ABC system, periplasmatic (EC 3.6.3.31), no gene assigned.
- Succinate [extracellular] <-> Succinate [periplasm]. Succinate diffusion extracellular to periplasm, no gene assigned.
- H+ [periplasm] + Succinate [periplasm] <-> H+ [cytoplasm] + Succinate [cytoplasm]. succinate transport via proton symport, periplasmatic, no gene assigned.
- Taurine [extracellular] <-> Taurine [periplasm]. Taurine diffusion extracellular to periplasm, no gene assigned.
- ATP [cytoplasm] + H2O [cytoplasm] + Taurine [periplasm] -> ADP [cytoplasm] + H+ [cytoplasm] + phosphate [cytoplasm] + Taurine [cytoplasm]. taurine transport via ABC system, periplasmatic (EC 3.6.3.36), no gene assigned.
- Thiamin [extracellular] <-> Thiamin [periplasm]. Thiamin diffusion extracellular to periplasm, no gene assigned.
- ATP [cytoplasm] + H2O [cytoplasm] + Thiamin [periplasm] -> ADP [cytoplasm] + H+ [cytoplasm] + phosphate [cytoplasm] + Thiamin [cytoplasm]. thiamine transport via ABC system, periplasmatic, no gene assigned.
- Thymidine [extracellular] <-> Thymidine [periplasm]. Thymidine diffusion extracellular to periplasm, no gene assigned.
- H+ [periplasm] + Thymidine [periplasm] <-> H+ [cytoplasm] + Thymidine [cytoplasm]. Thymidine Transport in via Proton Symport Reversible, periplasmatic, no gene assigned.
- tetradecanoate (n-C14:0) [extracellular] <-> tetradecanoate (n-C14:0) [periplasm]. tetradecanoate (n-C14:0) diffusion extracellular to periplasm, no gene assigned.
- tetradecanoate (n-C14:0) [periplasm] <-> tetradecanoate (n-C14:0) [cytoplasm]. Tetradecanoate (Transport), periplasmatic, no gene assigned.
- L-tyrosine [extracellular] <-> L-tyrosine [periplasm]. L-tyrosine diffusion extracellular to periplasm, no gene assigned.
- H+ [periplasm] + L-tyrosine [periplasm] <-> H+ [cytoplasm] + L-tyrosine [cytoplasm]. L-tyrosine reversible transport via proton symport, periplasmatic, no gene assigned.
- L-valine [extracellular] <-> L-valine [periplasm]. L-valine diffusion extracellular to periplasm, no gene assigned.
- ATP [cytoplasm] + H2O [cytoplasm] + L-valine [periplasm] -> ADP [cytoplasm] + H+ [cytoplasm] + phosphate [cytoplasm] + L-valine [cytoplasm]. L-valine transport via ABC system, periplasmatic, no gene assigned.
- aldehydo-D-xylose [extracellular] <-> aldehydo-D-xylose [periplasm]. aldehydo-D-xylose diffusion extracellular to periplasm, no gene assigned.
- ATP [cytoplasm] + H2O [cytoplasm] + aldehydo-D-xylose [periplasm] -> ADP [cytoplasm] + H+ [cytoplasm] + phosphate [cytoplasm] + aldehydo-D-xylose [cytoplasm]. D-xylose transport via ABC system, periplasmatic, no gene assigned.
- Zinc [extracellular] <-> Zinc [periplasm]. Zinc diffusion extracellular to periplasm, no gene assigned.
- ATP [cytoplasm] + H2O [cytoplasm] + Zinc [periplasm] -> ADP [cytoplasm] + H+ [cytoplasm] + phosphate [cytoplasm] + Zinc [cytoplasm]. zinc transport via ABC system, periplasmatic (EC 3.6.3.5), no gene assigned.